Folate biosynthesis - Arcanobacterium buesumense
KEGG pathway arca00790
Organism: Arcanobacterium buesumense (Prokaryotes > Bacteria > Actinomycetota > Arcanobacterium)
The steps and any description are KEGG's general ones. This genome's genes are matched to them by orthology.
Class: Metabolism > Metabolism of cofactors and vitamins

## Tetrahydrofolate biosynthesis, GTP => THF (module M00126, partly present)
(1) GTP => Formamidopyrimidine nucleoside triphosphate. GTP + H2O <=> Formamidopyrimidine nucleoside triphosphate (R00428, EC 3.5.4.16). Catalysed by GTP cyclohydrolase IA: folE (HC352_01230).
(2) Formamidopyrimidine nucleoside triphosphate => 2,5-Diaminopyrimidine nucleoside triphosphate. Formamidopyrimidine nucleoside triphosphate + H2O <=> 2,5-Diaminopyrimidine nucleoside triphosphate + Formate (R05046, EC 3.5.4.16). Catalysed by GTP cyclohydrolase IA: folE.
(3) 2,5-Diaminopyrimidine nucleoside triphosphate <=> 2,5-Diamino-6-(5'-triphosphoryl-3',4'-trihydroxy-2'-oxopentyl)-amino-4-oxopyrimidine (R05048, EC 3.5.4.16). Catalysed by GTP cyclohydrolase IA: folE.
(4) 2,5-Diamino-6-(5'-triphosphoryl-3',4'-trihydroxy-2'-oxopentyl)-amino-4-oxopyrimidine => 7,8-Dihydroneopterin 3'-triphosphate. 7,8-Dihydroneopterin 3'-triphosphate + H2O <=> 2,5-Diamino-6-(5'-triphosphoryl-3',4'-trihydroxy-2'-oxopentyl)-amino-4-oxopyrimidine (R04639, EC 3.5.4.16). Catalysed by GTP cyclohydrolase IA: folE.
(5) 7,8-Dihydroneopterin 3'-triphosphate => Dihydroneopterin phosphate. Reaction R04638. No gene is listed for this step.
(6) Dihydroneopterin phosphate => 7,8-Dihydroneopterin. Reaction R04621. No gene is listed for this step.
(7) 7,8-Dihydroneopterin => 6-(Hydroxymethyl)-7,8-dihydropterin. 7,8-Dihydroneopterin <=> Glycolaldehyde + 6-(Hydroxymethyl)-7,8-dihydropterin (R03504, EC 4.1.2.25). Catalysed by dihydroneopterin aldolase / 2-amino-4-hydroxy-6-hydroxymethyldihydropteridine diphosphokinase: folK (HC352_01240).
(8) 6-(Hydroxymethyl)-7,8-dihydropterin => 6-Hydroxymethyl-7,8-dihydropterin diphosphate. ATP + 6-(Hydroxymethyl)-7,8-dihydropterin <=> AMP + 6-Hydroxymethyl-7,8-dihydropterin diphosphate (R03503, EC 2.7.6.3). Catalysed by dihydroneopterin aldolase / 2-amino-4-hydroxy-6-hydroxymethyldihydropteridine diphosphokinase: folK.
(9) From the product of step 7: 6-(Hydroxymethyl)-7,8-dihydropterin => Dihydropteroate. 6-(Hydroxymethyl)-7,8-dihydropterin + 4-Aminobenzoate <=> Dihydropteroate + H2O (R03066, EC 2.5.1.15). Catalysed by dihydropteroate synthase: folP (HC352_01235).
(10) From the product of step 8: 6-Hydroxymethyl-7,8-dihydropterin diphosphate => Dihydropteroate. 6-Hydroxymethyl-7,8-dihydropterin diphosphate + 4-Aminobenzoate <=> Diphosphate + Dihydropteroate (R03067, EC 2.5.1.15). Catalysed by dihydropteroate synthase: folP.
(11) Dihydropteroate => Dihydrofolate. ATP + Dihydropteroate + L-Glutamate <=> ADP + Orthophosphate + Dihydrofolate (R02237, EC 6.3.2.12, 6.3.2.17). Catalysed by dihydrofolate synthase / folylpolyglutamate synthase: HC352_02755.
(12) Dihydrofolate <=> Tetrahydrofolate. Tetrahydrofolate + NAD+ <=> Dihydrofolate + NADH + H+ (R00936, EC 1.5.1.3). Catalysed by dihydrofolate reductase: HC352_02095. Alternatively: Tetrahydrofolate + NADP+ <=> Dihydrofolate + NADPH + H+ (R00939, EC 1.5.1.3). Catalysed by dihydrofolate reductase: HC352_02095.

## Further reactions
* GTP => (8S)-3',8-Cyclo-7,8-dihydroguanosine 5'-triphosphate. GTP + S-Adenosyl-L-methionine + Reduced acceptor <=> (8S)-3',8-Cyclo-7,8-dihydroguanosine 5'-triphosphate + 5'-Deoxyadenosine + L-Methionine + Acceptor (R09394, EC 4.1.99.22). Catalysed by GTP 3',8-cyclase: moaA (HC352_06460).
* (8S)-3',8-Cyclo-7,8-dihydroguanosine 5'-triphosphate => Precursor Z. (8S)-3',8-Cyclo-7,8-dihydroguanosine 5'-triphosphate + H2O <=> Precursor Z + Diphosphate (R11372, EC 4.6.1.17). Catalysed by cyclic pyranopterin monophosphate synthase: moaC (HC352_06435).
* Adenylated molybdopterin => Molybdoenzyme molybdenum cofactor. Adenylated molybdopterin + Molybdate <=> Molybdoenzyme molybdenum cofactor + AMP + H2O (R09735, EC 2.10.1.1). Catalysed by molybdopterin molybdotransferase: HC352_06440, HC352_07915.
* Dihydrofolate <=> Folate. Dihydrofolate + NAD+ <=> Folate + NADH + H+ (R02235, EC 1.5.1.3). Catalysed by dihydrofolate reductase: HC352_02095.
* Folate => Tetrahydrofolate. Tetrahydrofolate + 2 NAD+ <=> Folate + 2 NADH + 2 H+ (R00937, EC 1.5.1.3). Catalysed by dihydrofolate reductase: HC352_02095.
* Tetrahydrofolate <=> THF-L-glutamate. ATP + Tetrahydrofolate + L-Glutamate <=> ADP + Orthophosphate + THF-L-glutamate (R00942, EC 6.3.2.17). Catalysed by dihydrofolate synthase / folylpolyglutamate synthase: HC352_02755.
* Folate => Tetrahydrofolate. Tetrahydrofolate + 2 NADP+ <=> Folate + 2 NADPH + 2 H+ (R00940, EC 1.5.1.3). Catalysed by dihydrofolate reductase: HC352_02095.
* Dihydrofolate <=> Folate. Dihydrofolate + NADP+ <=> Folate + NADPH + H+ (R02236, EC 1.5.1.3). Catalysed by dihydrofolate reductase: HC352_02095.
* 7,8-Dihydrobiopterin => Tetrahydrobiopterin. Tetrahydrobiopterin + NADP+ <=> 7,8-Dihydrobiopterin + NADPH + H+ (R11765, EC 1.5.1.3). Catalysed by dihydrofolate reductase: HC352_02095.
* Molybdoenzyme molybdenum cofactor => Guanylyl molybdenum cofactor. Molybdoenzyme molybdenum cofactor + GTP <=> Guanylyl molybdenum cofactor + Diphosphate (R11581, EC 2.7.7.77). Catalysed by molybdenum cofactor guanylyltransferase: HC352_06505.
* THF-polyglutamate <=> THF-polyglutamate. ATP + THF-polyglutamate(n) + L-Glutamate <=> ADP + Orthophosphate + THF-polyglutamate(n+1) (R04241, EC 6.3.2.17). Catalysed by dihydrofolate synthase / folylpolyglutamate synthase: HC352_02755.

## Compounds on the reference map, across all species
GTP; Tetrahydrofolate; 5-Phospho-alpha-D-ribose 1-diphosphate; 4-Hydroxybenzoate; Chorismate; Glycolaldehyde; Dihydrobiopterin; Tetrahydrobiopterin; Dihydrofolate; Folate; 4-Aminobenzoate; Sepiapterin; Dihydropteroate; 5,6,7,8-Tetrahydromethanopterin; 6-(Hydroxymethyl)-7,8-dihydropterin; 2,5-Diamino-6-(5-phospho-D-ribosylamino)pyrimidin-4(3H)-one; Pyrimidodiazepine; 7,8-Dihydrobiopterin; THF-polyglutamate; 6-Pyruvoyltetrahydropterin; 6-Lactoyl-5,6,7,8-tetrahydropterin; 6-Hydroxymethyl-7,8-dihydropterin diphosphate; 7,8-Dihydroneopterin; 7,8-Dihydroneopterin 3'-triphosphate; Formamidopyrimidine nucleoside triphosphate; 2,5-Diaminopyrimidine nucleoside triphosphate; Molybdopterin; Dihydroneopterin phosphate; Neopterin; 7,8-Dihydromethanopterin; 2,5-Diamino-6-(5'-triphosphoryl-3',4'-trihydroxy-2'-oxopentyl)-amino-4-oxopyrimidine; Biopterin; THF-L-glutamate; 4-Amino-4-deoxychorismate; 4a-Hydroxytetrahydrobiopterin; 7-Cyano-7-carbaguanine; 7-Aminomethyl-7-carbaguanine; Molybdoenzyme molybdenum cofactor; Precursor Z; Tetrahydrosarcinapterin; Adenylated molybdopterin; Guanylyl molybdenum cofactor; 6-Carboxy-5,6,7,8-tetrahydropterin; 7-Carboxy-7-carbaguanine; L-threo-Tetrahydrobiopterin; 4-(beta-D-Ribofuranosyl)aniline 5'-phosphate; N-[(7,8-Dihydropterin-6-yl)methyl]-4-(beta-D-ribofuranosyl)aniline 5'-phosphate; 7,8-Dihydroneopterin 2'-phosphate; 7,8-Dihydroneopterin 2',3'-cyclic phosphate; 5,6,7,8-Tetrahydromonapterin; 7,8-Dihydromonapterin; 7,8-Dihydroxanthopterin; 7,8-Dihydromonapterin 3'-triphosphate; 4-(beta-D-Ribofuranosyl)phenol 5'-phosphate; (8S)-3',8-Cyclo-7,8-dihydroguanosine 5'-triphosphate; Cytidylyl molybdenum cofactor; Thio-molybdenum cofactor; 6-(1'-Hydroxy-2'-oxopropyl)-tetrahydropterin

## Related pathways
* Purine metabolism; Phenylalanine, tyrosine and tryptophan biosynthesis; One carbon pool by folate; Methane metabolism
